Lipopolysaccharide Biosynthesis / Recycling in Clostridium arbusti SL206
Subsystem of EMBL GEMs Clostridium arbusti SL206, a genome-scale metabolic model of Clostridium arbusti SL206. It holds 4 reactions.
The model file names no subsystems; reactions are grouped by the subsystem or pathway that their identifiers have in BiGG, VMH, KEGG or MetaCyc, so a group may be only a fragment of its pathway.

reaction | equation | compartment | EC | gene rule | PMID
Galactosyltransferase LPS O antigen biosynthesis | Undecaprenyl phosphate + UDPgalactose -> UMP + Undecaprenyl-diphosphate-galactose | cytosol | - | - | -
Rhamnosyl transferase LPS O antigen biosynthesis | DTDP-L-rhamnose + Undecaprenyl-diphosphate-galactose -> DTDP + H+ + Undecaprenyl-diphosphate-galactose-rhamnose | cytosol | - | - | -
Mannosyl transferase LPS O antigen biosynthesis | GDP-D-mannose + Undecaprenyl-diphosphate-galactose-rhamnose -> GDP + H+ + Undecaprenyl-diphosphate-galactose-rhamnose-mannose | cytosol | - | - | -
Abequosyl transferase LPS O antigen biosynthesis | Undecaprenyl-diphosphate-galactose-rhamnose-mannose + CDP-abequose -> CDP + H+ + Undecaprenyl diphosphate galactose-rhamnose-mannose-abequose | cytosol | - | - | -